Protein export - Marisediminicola antarctica
KEGG pathway mant03060
Organism: Marisediminicola antarctica (Prokaryotes > Bacteria > Actinomycetota > Marisediminicola)
The steps and any description are KEGG's general ones. This genome's genes are matched to them by orthology.
Class: Genetic Information Processing > Folding, sorting and degradation

Genes:
* BHD05_04740: preprotein translocase subunit SecY [K03076]
* BHD05_00720: preprotein translocase subunit SecE [K03073]
* BHD05_10655: preprotein translocase subunit SecG [K03075]
* BHD05_10285: protein-export membrane protein SecD [K03072]
* BHD05_10290: protein-export membrane protein SecF [K03074]
* BHD05_10280: hypothetical protein [K03210]
* BHD05_01920: membrane protein insertase YidC [K03217]
* BHD05_15225: preprotein translocase subunit SecA [K03070; EC 7.4.2.8]
* BHD05_14505: signal recognition particle protein [K03106; EC 3.6.5.4]
* ffs (BHD05_00485): signal recognition particle sRNA small type [K01983]
* BHD05_14525: signal recognition particle-docking protein FtsY [K03110]
* BHD05_05250: arsenical pump-driving ATPase [K01551; EC 7.3.2.7, 7.3.-.-]
* BHD05_11355: hypothetical protein [K03116]
* BHD05_06910: translocase [K03117]
* BHD05_11360: twin arginine-targeting protein translocase TatC [K03118]
* BHD05_14425: signal peptidase I [K03100; EC 3.4.21.89]
* BHD05_11545: signal peptidase II [K03101; EC 3.4.23.36]
* BHD05_04505: signal peptidase I [K13280; EC 3.4.21.89]
* BHD05_14260: signal peptidase I [K13280; EC 3.4.21.89]
